Tryptophan metabolism in Brevibacterium massiliense 5401308
Subsystem of AGORA2 Brevibacterium massiliense 5401308, a genome-scale metabolic model of Brevibacterium massiliense 5401308, version 2.01. It holds 9 reactions and 15 genes.

1. Acetyl Coenzyme A C-Acetyltransferase, EC 2.3.1.9
   2 Acetyl-CoA <-> Acetoacetyl-CoA + CoA  (cytosol)
   Genes: (g.25151.CDS.1188 or g.25151.CDS.1640 or g.25151.CDS.1245 or g.25151.CDS.851) or (g.25151.CDS.1640 or g.25151.CDS.851 or g.25151.CDS.1245 or g.25151.CDS.1188 or g.25151.CDS.1400)

2. anthranilate synthase, EC 4.1.3.27
   chorismate + L-glutamine -> anthranilate + L-glutamate + H+ + Pyruvate  (cytosol)
   Genes: 1176165.3.1100_1.peg

3. anthranilate phosphoribosyltransferase, EC 2.4.2.18
   anthranilate + 5-Phospho-alpha-D-ribose 1-diphosphate -> Diphosphate + N-(5-Phospho-D-ribosyl)anthranilate  (cytosol)
   Genes: 1176165.3.965_5.peg

4. phosphoribosylanthranilate isomerase, EC 5.3.1.24
   N-(5-Phospho-D-ribosyl)anthranilate <-> 1-(2-Carboxyphenylamino)-1-deoxy-D-ribulose 5-phosphate  (cytosol)
   Genes: 1176165.3.1521_6.peg or 1176165.3.911_7.peg

5. indole-3-glycerol-phosphate synthase, EC 4.1.1.48
   1-(2-Carboxyphenylamino)-1-deoxy-D-ribulose 5-phosphate + H+ -> C-(3-Indolyl)-glycerol 3-phosphate + CO2 + H2O  (cytosol)
   Genes: 1176165.3.1097_9.peg

6. tryptophan synthase (indoleglycerol phosphate), EC 4.2.1.20
   C-(3-Indolyl)-glycerol 3-phosphate + L-serine -> Glyceraldehyde 3-phosphate + H2O + L-tryptophan  (cytosol)
   Genes: 1176165.3.1095_10.peg or 1176165.3.1096_11.peg

7. tryptophan synthase (indoleglycerol phosphate), EC 4.1.2.8, 4.2.1.20
   C-(3-Indolyl)-glycerol 3-phosphate -> Glyceraldehyde 3-phosphate + Indole  (cytosol)
   Genes: 1176165.3.peg.1095 or 1176165.3.peg.1096

8. tryptophan synthase (indole), EC 4.2.1.122, 4.2.1.20
   Indole + L-serine -> H2O + L-tryptophan  (cytosol)
   Genes: 1176165.3.peg.1095 or 1176165.3.peg.1096

9. anthranilate synthase 2, EC 4.1.3.27
   chorismate + Ammonium -> anthranilate + H2O + H+ + Pyruvate  (cytosol)
   Genes: 1176165.3.peg.1100

Genes: g.25151.CDS.1188, g.25151.CDS.1640, g.25151.CDS.1245, g.25151.CDS.851, g.25151.CDS.1400, 1176165.3.965_5.peg, 1176165.3.1100_1.peg, 1176165.3.peg.1100, 1176165.3.1097_9.peg, 1176165.3.1521_6.peg, 1176165.3.911_7.peg, 1176165.3.1095_10.peg, 1176165.3.1096_11.peg, 1176165.3.peg.1095, 1176165.3.peg.1096